A KEGG organism pathway
Organism: Arsenicicoccus sp. oral taxon 190 (Prokaryotes > Bacteria > Actinomycetota > Arsenicicoccus)
Projected from a reference pathway through KEGG orthologs, so not all of it need apply to this organism.

## Reactions
Nitrite => Nitric oxide. Nitric oxide + H2O + Ferricytochrome c <=> Nitrite + Ferrocytochrome c + H+ (R00783, EC 1.7.2.1). Catalysed by nitrite reductase (NO-forming): ADJ73_10565.
Nitrite => Nitric oxide. Nitric oxide + H2O + Oxidized azurin <=> Nitrite + Reduced azurin + H+ (R00785, EC 1.7.2.1). Catalysed by nitrite reductase (NO-forming): ADJ73_10565.
Nitric oxide => Nitrous oxide. 2 Nitric oxide + 2 Ferrocytochrome c + 2 H+ <=> Nitrous oxide + 2 Ferricytochrome c + H2O (R00294, EC 1.7.2.5). Catalysed by nitric oxide reductase subunit B: ADJ73_02090.
Nitrate <=> Nitrite. Nitrite + Acceptor + H2O <=> Nitrate + Reduced acceptor (R00798, EC 1.7.99.-). Catalysed by nitrate reductase / nitrite oxidoreductase, alpha subunit: ADJ73_06975; nitrate reductase gamma subunit: ADJ73_06990.
Nitrate => Nitrite. Nitrate + Hydroquinone <=> Nitrite + Quinone + H2O (R09497, EC 1.7.5.1). Catalysed by nitrate reductase / nitrite oxidoreductase, alpha subunit: ADJ73_06975; nitrate reductase gamma subunit: ADJ73_06990.
Nitrite => Ammonia. Ammonia + 2 H2O + 6 Ferricytochrome c <=> Nitrite + 6 Ferrocytochrome c + 6 H+ (R05712, EC 1.7.2.2). Catalysed by cytochrome c nitrite reductase small subunit: ADJ73_06200.
Carbamoyl phosphate => Carbamate. ATP + Carbamate <=> ADP + Carbamoyl phosphate (R01395, EC 2.7.2.2). Catalysed by carbamate kinase: ADJ73_04200.
Ammonia => L-Glutamine. ATP + L-Glutamate + Ammonia <=> ADP + Orthophosphate + L-Glutamine (R00253, EC 6.3.1.2). Catalysed by glutamine synthetase: ADJ73_10505, ADJ73_13940, ADJ73_13995, ADJ73_15270.
L-Glutamate <=> Ammonia. L-Glutamate + NAD+ + H2O <=> 2-Oxoglutarate + Ammonia + NADH + H+ (R00243, EC 1.4.1.2). Catalysed by glutamate dehydrogenase: ADJ73_09160.
L-Glutamate <=> Ammonia. L-Glutamate + NADP+ + H2O <=> 2-Oxoglutarate + Ammonia + NADPH + H+ (R00248, EC 1.4.1.13, 1.4.1.4). Catalysed by glutamate dehydrogenase (NADP+): ADJ73_02220; glutamate synthase (NADPH) large chain: ADJ73_11440; glutamate synthase (NADPH) small chain: gltD (ADJ73_11445).
L-Glutamine => L-Glutamate. 2 L-Glutamate + NADP+ <=> L-Glutamine + 2-Oxoglutarate + NADPH + H+ (R00114, EC 1.4.1.13). Catalysed by glutamate synthase (NADPH) large chain: ADJ73_11440; glutamate synthase (NADPH) small chain: gltD.
CO2 => HCO3-. HCO3- + H+ <=> CO2 + H2O (R10092, EC 4.2.1.1). Catalysed by carbonic anhydrase: ADJ73_08300.
2-Nitropropane => Nitrite. Ethylnitronate + Oxygen + Reduced FMN <=> Acetaldehyde + Nitrite + FMN + H2O (R00025, EC 1.13.12.16). Catalysed by nitronate monooxygenase: ADJ73_06570.

## Other genes on the map
ADJ73_06960: MFS transporter [K02575]
ADJ73_06965: nitrate/nitrite transporter integral membrane protein [K02575]

The pathway described above: Nitrogen metabolism - Arsenicicoccus sp. oral taxon 190
KEGG pathway ars00910
Class: Metabolism > Energy metabolism

The biological process of the nitrogen cycle is a complex interplay among different microorganisms catalyzing different reactions, where nitrogen is found in various oxidation states ranging from +5 in nitrate to -3 in ammonia. The core nitrogen cycle involves four reduction pathways and two oxidation pathways. Nitrogen fixation is the process of reducing atmospheric molecular nitrogen to ammonia, a biologically useful reduced form incorporated into amino acids and other vital compounds. The ability of fixing atmospheric nitrogen by the nitrogenase enzyme complex is present in restricted prokaryotes (diazotrophs). The other reduction pathways are assimilatory nitrate reduction and dissimilatory nitrate reduction both for conversion to ammonia, and denitrification. Denitrification is a respiration in which nitrate or nitrite is reduced as a terminal electron acceptor under low oxygen or anoxic conditions, producing gaseous nitrogen compounds (N2, NO and N2O) to the atmosphere. The two oxidation pathways are nitrification and anaerobic ammonium oxidation (anammox). Nitrification is the oxidation of ammonia (NH3) with oxygen into nitrite followed by the oxidation of nitrite into nitrate. The first step is performed by ammonia-oxidizing microorganisms (e.g., Nitrosomonas and Nitrosococcus) and the second step by nitrite-oxidizing microorganisms (e.g., Nitrobacter). Anammox is a biochemical process of oxidizing ammonium (NH4+) into dinitrogen gas (N2) using nitrite as an electron acceptor. It occurs in the anammoxosome, a membrane bound compartment inside the cytoplasm, of anammox bacteria (e.g., Planctomycetes).
